MapMan bin: Cell cycle organisation > mitosis and meiosis > meiotic recombination > DNA strand exchange > DMC1-recruitment protein (BRCA2)
Species: Saccharum spontaneum
Database: MapMan bin assignment (PLAZA 5.0)
Identifier: 13.3.5.4.2
Parent bin: Cell cycle organisation > mitosis and meiosis > meiotic recombination > DNA strand exchange

Genes assigned to this bin (3):
- Sspon.05G0015510-1A
- Sspon.05G0015440-1A
- Sspon.05G0015530-1A
